Leuconostoc mesenteroides SRCM102733
====================================

Carbohydrate-active enzymes of this genome, by CAZy family (locus or protein name [GenBank protein]).
Taxonomy ID: 1245
Lineage: cellular organisms; Bacteria; Bacillati; Bacillota; Bacilli; Lactobacillales; Lactobacillaceae; Leuconostoc
Glycoside Hydrolases (GH) in 32 proteins; GlycosylTransferases (GT) in 23 proteins; Carbohydrate Esterases (CE) in 1 proteins; Carbohydrate-Binding Modules (CBM) in 4 proteins

GH1 (3): C7M43_00773 (Bglh_1) [QHM56070.1]; C7M43_00819 (Bglh_2) [QHM56116.1]; C7M43_00788 (BglA) [QHM56085.1]
GH2 (1): C7M43_00453 (LacZ) [QHM55750.1]
GH3 (1): C7M43_00845 (BglB) [QHM56142.1]
GH5 (1): C7M43_00872 (CelC) [QHM56169.1]
GH13 (6): C7M43_00822 (Mall_2) [QHM56119.1]; C7M43_00891 (Mall_4) [QHM56188.1]; C7M43_00812 (Mall_1) [QHM56109.1]; C7M43_01206 (TreA) [QHM56498.1]; C7M43_01330 [QHM56617.1]; C7M43_00824 (Mall_3) [QHM56121.1]
GH25 (3): C7M43_01191 (Lyc_2) [QHM56484.1]; C7M43_00432 [QHM55730.1]; C7M43_00298 (Lyc_1) [QHM55598.1]
GH32 (2): C7M43_01006 (LevB) [QHM56302.1]; C7M43_01427 (ScrB) [QHM56710.1]
GH36 (1): C7M43_00838 (AgasK) [QHM56135.1]
GH42 (2): C7M43_00874 (BgaA) [QHM56171.1]; C7M43_00701 (GanA) [QHM55998.1]
GH43+CBM91 (1): C7M43_00871 (XynB) [QHM56168.1]
GH51 (1): C7M43_00831 (Abf2) [QHM56128.1]
GH53 (1): C7M43_00699 (GanB) [QHM55996.1]
GH65 (1): C7M43_00827 (MalP) [QHM56124.1]
GH70 (4): C7M43_00035 (Gtfc_2) [QHM55341.1]; C7M43_00302 (Gtfc_4) [QHM55602.1]; C7M43_00300 (Gtfc_3) [QHM55600.1]; C7M43_00030 (Gtfc_1) [QHM55336.1]
GH70+GH70 (1): C7M43_00862 (Gtfc_5) [QHM56159.1]
GH73 (2): C7M43_01244 (Lytg_2) [QHM56536.1]; C7M43_01152 (Lytg_1) [QHM56446.1]
GHnc (1): C7M43_00423 [QHM55721.1]
GT2 (8): C7M43_00288 (EpsH) [QHM55588.1]; C7M43_00809 (PgaC) [QHM56106.1]; C7M43_00315 (PglI) [QHM55615.1]; C7M43_00309 (CsbB) [QHM55609.1]; C7M43_01615 (YkoT) [QHM56874.1]; C7M43_00286 (Wbbl_2) [QHM55586.1]; C7M43_00310 [QHM55610.1]; C7M43_00282 (Wbbl_1) [QHM55582.1]
GT4 (7): C7M43_01327 [QHM56614.1]; C7M43_01673 (PglH) [QHM56931.1]; C7M43_01326 (DgS) [QHM56613.1]; C7M43_01707 (Gtf1_3) [QHM56946.1]; C7M43_00283 [QHM55583.1]; C7M43_01706 (Gtf1_2) [QHM56945.1]; C7M43_01866 (Gtf1_4) [QHM57102.1]
GT8 (1): C7M43_00766 (GspA) [QHM56063.1]
GT28 (1): C7M43_00219 (MurG) [QHM55520.1]
GT51 (2): C7M43_00528 (PbpF) [QHM55825.1]; C7M43_01065 (PonA) [QHM56360.1]
GT111 (1): C7M43_00307 [QHM55607.1]
GT113 (1): C7M43_01278 (WbbI) [QHM56570.1]
GT119 (2): C7M43_01454 (RodA) [QHM56737.1]; C7M43_00119 (FtsW) [QHM55420.1]
CE9 (1): C7M43_01289 (NagA) [QHM56581.1]
CBM50 (1): C7M43_01074 (MepH) [QHM56369.1]
CBM50+CBM50 (1): C7M43_01391 [QHM56676.1]
CBM50+CBM50+CBM50 (1): C7M43_01389 [QHM56674.1]